# Photosynthesis > photophosphorylation > photosystem II > LHC-II complex > component LHCb5

Organism: Durio zibethinus
Source: MapMan bin assignment (PLAZA 5.0)

Genes assigned to this bin (1):
- Duzib053G0004

Identifier: 1.1.1.1.3
Parent bin: Photosynthesis > photophosphorylation > photosystem II > LHC-II complex
